Organism: Pararhizobium polonicum. Proteins placed by automatic annotation (unreviewed entries).

Member: glucose-1-phosphate adenylyltransferase (EC 2.7.7.27). Genes: glgC (ADU59_11930, A0A1C7P256)
  alpha-D-glucose 1-phosphate + ATP + H(+) = ADP-alpha-D-glucose + diphosphate [RHEA:12120]
Member: starch synthase (EC 2.4.1.21). Genes: glgA (ADU59_16180, A0A1C7P0E3), glgA (ADU59_11925, A0A1C7P227)
  [(1->4)-alpha-D-glucosyl](n) + ADP-alpha-D-glucose = [(1->4)-alpha-D-glucosyl](n+1) + ADP + H(+) [RHEA:18189]
Other members. Genes: glgB (ADU59_11935, A0A1C7P216)

Pathway: glycogen biosynthesis (glycan biosynthesis) in Pararhizobium polonicum.
